Zpz_sc00658.1.g00160.1.am.mk targets (part 15 of 18)
Zoysia pacifica, PlantRegMap

Genes with the motif in their promoter, continued:
Zpz_sc02784.1.g00020.1.am.mkhc Zpz_sc00876.1.g00150.1.am.mkhc Zpz_sc00254.1.g00300.1.am.mkhc Zpz_sc00020.1.g00170.1.am.mk Zpz_sc04251.1.g00010.1.sm.mk Zpz_sc03844.1.g00030.1.sm.mk Zpz_sc01047.1.g00240.1.am.mk Zpz_sc01790.1.g00050.1.sm.mkhc Zpz_sc00121.1.g00530.1.am.mkhc Zpz_sc03540.1.g00050.1.am.mk Zpz_sc00036.1.g00400.1.am.mk Zpz_sc00021.1.g00030.1.sm.mkhc Zpz_sc00172.1.g00230.1.sm.mkhc Zpz_sc01594.1.g00110.1.sm.mkhc Zpz_sc01089.1.g00200.1.am.mk Zpz_sc00238.1.g00130.1.sm.mk Zpz_sc00181.1.g00340.1.am.mk Zpz_sc02688.1.g00140.1.am.mk Zpz_sc00146.1.g00260.1.am.mk Zpz_sc00243.1.g00170.1.am.mkhc Zpz_sc00189.1.g00070.1.sm.mk Zpz_sc01443.1.g00140.1.sm.mkhc Zpz_sc00037.1.g00390.1.am.mk Zpz_sc01763.1.g00110.1.am.mkhc Zpz_sc01526.1.g00180.1.sm.mk
Zpz_sc00277.1.g00430.1.sm.mkhc Zpz_sc00533.1.g00110.1.am.mk Zpz_sc00453.1.g00180.1.am.mk Zpz_sc00107.1.g00220.1.am.mkhc Zpz_sc01322.1.g00020.1.am.mk Zpz_sc00482.1.g00040.1.sm.mkhc Zpz_sc01322.1.g00210.1.am.mk Zpz_sc00278.1.g00060.1.am.mkhc Zpz_sc00033.1.g00040.1.am.mk Zpz_sc01930.1.g00210.1.am.mk Zpz_sc00374.1.g00120.1.am.mk Zpz_sc00746.1.g00040.1.sm.mkhc Zpz_sc02733.1.g00020.1.am.mkhc Zpz_sc00220.1.g00050.1.sm.mkhc Zpz_sc05359.1.g00020.1.am.mk Zpz_sc00556.1.g00210.1.am.mk Zpz_sc02190.1.g00130.1.sm.mkhc Zpz_sc00680.1.g00160.1.sm.mkhc Zpz_sc04946.1.g00020.1.am.mk Zpz_sc00066.1.g00070.1.sm.mkhc Zpz_sc00084.1.g00580.1.am.mk Zpz_sc01263.1.g00120.1.am.mk Zpz_sc00110.1.g00150.1.am.mk Zpz_sc00164.1.g00170.1.sm.mk Zpz_sc01232.1.g00080.1.am.mk
Zpz_sc00911.1.g00020.1.sm.mkhc Zpz_sc00508.1.g00030.1.am.mk Zpz_sc02588.1.g00040.1.sm.mk Zpz_sc00009.1.g00190.1.am.mk Zpz_sc00709.1.g00220.1.am.mk Zpz_sc04830.1.g00010.1.sm.mkhc Zpz_sc01824.1.g00070.1.sm.mk Zpz_sc05945.1.g00010.1.am.mk Zpz_sc00730.1.g00240.1.am.mk Zpz_sc00072.1.g00530.1.sm.mkhc Zpz_sc06562.1.g00020.1.am.mk Zpz_sc01376.1.g00050.1.sm.mkhc Zpz_sc00382.1.g00170.1.sm.mkhc Zpz_sc05190.1.g00020.1.am.mk Zpz_sc00251.1.g00240.1.sm.mkhc Zpz_sc00954.1.g00230.1.sm.mk Zpz_sc02441.1.g00040.1.am.mk Zpz_sc00048.1.g00350.1.sm.mk Zpz_sc01276.1.g00040.1.sm.mkhc Zpz_sc00182.1.g00030.1.sm.mkhc Zpz_sc01543.1.g00040.1.am.mk Zpz_sc00745.1.g00060.1.sm.mkhc Zpz_sc04956.1.g00030.1.am.mk Zpz_sc01107.1.g00040.1.sm.mkhc Zpz_sc01360.1.g00090.1.am.mkhc
Zpz_sc01074.1.g00060.1.sm.mkhc Zpz_sc00974.1.g00050.1.am.mk Zpz_sc00322.1.g00280.1.am.mkhc Zpz_sc00046.1.g00760.1.sm.mkhc Zpz_sc00286.1.g00050.1.sm.mkhc Zpz_sc02384.1.g00020.1.am.mk Zpz_sc00990.1.g00050.1.am.mk Zpz_sc01092.1.g00090.1.sm.mkhc Zpz_sc04012.1.g00010.1.sm.mkhc Zpz_sc00146.1.g00650.1.sm.mkhc Zpz_sc04136.1.g00030.1.sm.mk Zpz_sc01504.1.g00060.1.am.mk Zpz_sc00068.1.g00220.1.sm.mk Zpz_sc04402.1.g00010.1.sm.mk Zpz_sc00149.1.g00490.1.sm.mkhc Zpz_sc00258.1.g00300.1.sm.mkhc Zpz_sc03273.1.g00050.1.sm.mkhc Zpz_sc01458.1.g00180.1.am.mk Zpz_sc00066.1.g00010.1.sm.mk Zpz_sc00956.1.g00070.1.sm.mk Zpz_sc04264.1.g00010.1.sm.mkhc Zpz_sc00338.1.g00070.1.sm.mkhc Zpz_sc00948.1.g00050.1.sm.mkhc Zpz_sc00917.1.g00140.1.sm.mkhc Zpz_sc00140.1.g00630.1.am.mkhc
Zpz_sc01392.1.g00020.1.sm.mkhc Zpz_sc03813.1.g00020.1.sm.mkhc Zpz_sc00016.1.g01140.1.sm.mk Zpz_sc05419.1.g00010.1.am.mk Zpz_sc00898.1.g00100.1.sm.mk Zpz_sc00459.1.g00050.1.sm.mkhc Zpz_sc02475.1.g00090.1.am.mk Zpz_sc01054.1.g00040.1.sm.mkhc Zpz_sc00699.1.g00050.1.am.mk Zpz_sc00329.1.g00220.1.am.mk Zpz_sc00835.1.g00060.1.sm.mkhc Zpz_sc00011.1.g00110.1.am.mkhc Zpz_sc00746.1.g00090.1.sm.mk Zpz_sc02706.1.g00040.1.sm.mkhc Zpz_sc01681.1.g00180.1.sm.mkhc Zpz_sc00275.1.g00450.1.sm.mkhc Zpz_sc00714.1.g00190.1.am.mkhc Zpz_sc00706.1.g00160.1.sm.mk Zpz_sc02471.1.g00010.1.sm.mk Zpz_sc01964.1.g00020.1.am.mk Zpz_sc00926.1.g00100.1.sm.mkhc Zpz_sc04208.1.g00030.1.sm.mkhc Zpz_sc00483.1.g00010.1.sm.mk Zpz_sc02593.1.g00110.1.am.mkhc Zpz_sc01972.1.g00090.1.am.mk
Zpz_sc03894.1.g00050.1.sm.mkhc Zpz_sc00002.1.g00720.1.am.mkhc Zpz_sc00147.1.g00180.1.am.mk Zpz_sc03246.1.g00040.1.sm.mk Zpz_sc00338.1.g00270.1.am.mk Zpz_sc00901.1.g00150.1.am.mk Zpz_sc01482.1.g00090.1.sm.mk Zpz_sc00396.1.g00060.1.sm.mk Zpz_sc00109.1.g00540.1.sm.mkhc Zpz_sc00327.1.g00040.1.sm.mk Zpz_sc00286.1.g00430.1.sm.mk Zpz_sc05023.1.g00020.1.am.mk Zpz_sc03937.1.g00020.1.am.mkhc Zpz_sc03188.1.g00020.1.sm.mkhc Zpz_sc01625.1.g00090.1.sm.mkhc Zpz_sc02095.1.g00170.1.sm.mk Zpz_sc04326.1.g00030.1.es.mkhc Zpz_sc00336.1.g00440.1.sm.mkhc Zpz_sc00132.1.g00650.1.am.mk Zpz_sc04310.1.g00030.1.am.mk Zpz_sc02937.1.g00080.1.sm.mk Zpz_sc00042.1.g00020.1.sm.mkhc Zpz_sc01195.1.g00040.1.am.mkhc Zpz_sc02670.1.g00030.1.sm.mkhc Zpz_sc00169.1.g00020.1.am.mkhc
Zpz_sc02391.1.g00110.1.sm.mk Zpz_sc00370.1.g00300.1.am.mk Zpz_sc01435.1.g00150.1.am.mk Zpz_sc00027.1.g00080.1.sm.mkhc Zpz_sc01889.1.g00070.1.sm.mkhc Zpz_sc00740.1.g00300.1.am.mk Zpz_sc01681.1.g00170.1.am.mkhc Zpz_sc04433.1.g00020.1.am.mk Zpz_sc00058.1.g00400.1.am.mk Zpz_sc02929.1.g00020.1.am.mk Zpz_sc01266.1.g00250.1.sm.mk Zpz_sc00572.1.g00060.1.am.mk Zpz_sc02137.1.g00110.1.am.mk Zpz_sc01432.1.g00140.1.sm.mkhc Zpz_sc08697.1.g00010.1.am.mk Zpz_sc02650.1.g00040.1.sm.mkhc Zpz_sc07452.1.g00010.1.am.mk Zpz_sc01164.1.g00150.1.sm.mkhc Zpz_sc01397.1.g00190.1.sm.mk Zpz_sc01577.1.g00140.1.sm.mkhc Zpz_sc01650.1.g00150.1.am.mk Zpz_sc00001.1.g01810.1.sm.mk Zpz_sc01908.1.g00070.1.am.mkhc Zpz_sc01540.1.g00170.1.am.mk Zpz_sc01070.1.g00130.1.am.mk
Zpz_sc03120.1.g00010.1.sm.mk Zpz_sc00119.1.g00040.1.sm.mk Zpz_sc02854.1.g00020.1.sm.mk Zpz_sc03441.1.g00060.1.sm.mk Zpz_sc00732.1.g00050.1.sm.mk Zpz_sc00702.1.g00190.1.sm.mk Zpz_sc00564.1.g00030.1.sm.mkhc Zpz_sc02185.1.g00100.1.sm.mkhc Zpz_sc00399.1.g00050.1.am.mk Zpz_sc03914.1.g00040.1.am.mk Zpz_sc06358.1.g00010.1.am.mk Zpz_sc02319.1.g00110.1.sm.mk Zpz_sc00476.1.g00280.1.am.mkhc Zpz_sc00362.1.g00210.1.sm.mkhc Zpz_sc00329.1.g00070.1.sm.mk Zpz_sc01489.1.g00050.1.am.mk Zpz_sc05668.1.g00010.1.sm.mk Zpz_sc00757.1.g00030.1.sm.mk Zpz_sc00644.1.g00340.1.am.mkhc Zpz_sc00336.1.g00130.1.sm.mk Zpz_sc03865.1.g00060.1.am.mk Zpz_sc00700.1.g00110.1.am.mk Zpz_sc00117.1.g00610.1.sm.mk Zpz_sc00244.1.g00320.1.sm.mkhc Zpz_sc03501.1.g00070.1.am.mk
Zpz_sc04739.1.g00040.1.sm.mk Zpz_sc02613.1.g00060.1.sm.mkhc Zpz_sc03136.1.g00110.1.sm.mkhc Zpz_sc01900.1.g00090.1.am.mk Zpz_sc09542.1.g00010.1.am.mk Zpz_sc01676.1.g00210.1.sm.mkhc Zpz_sc05060.1.g00030.1.sm.mkhc Zpz_sc00176.1.g00060.1.sm.mk Zpz_sc01156.1.g00140.1.am.mkhc Zpz_sc00092.1.g00030.1.am.mk Zpz_sc04141.1.g00020.1.sm.mkhc Zpz_sc04982.1.g00010.1.am.mk Zpz_sc05169.1.g00030.1.sm.mkhc Zpz_sc00369.1.g00190.1.sm.mk Zpz_sc00016.1.g00190.1.sm.mk Zpz_sc03278.1.g00030.1.am.mk Zpz_sc02851.1.g00130.1.am.mk Zpz_sc02778.1.g00050.1.sm.mkhc Zpz_sc01884.1.g00040.1.sm.mk Zpz_sc00899.1.g00040.1.sm.mk Zpz_sc04854.1.g00020.1.sm.mkhc Zpz_sc01710.1.g00150.1.sm.mkhc Zpz_sc01245.1.g00100.1.am.mk Zpz_sc01298.1.g00190.1.sm.mkhc Zpz_sc01539.1.g00020.1.sm.mkhc
Zpz_sc00655.1.g00200.1.sm.mk Zpz_sc00314.1.g00210.1.am.mk Zpz_sc01244.1.g00040.1.sm.mk Zpz_sc01310.1.g00040.1.sm.mkhc Zpz_sc01270.1.g00050.1.sm.mk Zpz_sc00060.1.g00670.1.am.mk Zpz_sc01067.1.g00020.1.sm.mkhc Zpz_sc02776.1.g00020.1.am.mk Zpz_sc01425.1.g00110.1.am.mk Zpz_sc02528.1.g00050.1.am.mkhc Zpz_sc01926.1.g00050.1.am.mk Zpz_sc00047.1.g00640.1.sm.mkhc Zpz_sc00070.1.g00010.1.sm.mk Zpz_sc00592.1.g00170.1.sm.mk Zpz_sc00217.1.g00070.1.sm.mk Zpz_sc03448.1.g00080.1.sm.mk Zpz_sc02954.1.g00020.1.am.mk Zpz_sc00127.1.g00430.1.sm.mk Zpz_sc00109.1.g00260.1.sm.mkhc Zpz_sc00370.1.g00010.1.sm.mkhc Zpz_sc00947.1.g00060.1.sm.mkhc Zpz_sc00188.1.g00280.1.sm.mk Zpz_sc01323.1.g00180.1.sm.mk Zpz_sc02043.1.g00040.1.am.mk Zpz_sc00006.1.g00650.1.sm.mkhc
Zpz_sc01141.1.g00110.1.am.mk Zpz_sc03142.1.g00050.1.sm.mk Zpz_sc02041.1.g00090.1.am.mk Zpz_sc01466.1.g00040.1.sm.mkhc Zpz_sc02664.1.g00060.1.am.mk Zpz_sc02784.1.g00030.1.sm.mkhc Zpz_sc01478.1.g00140.1.sm.mkhc Zpz_sc00954.1.g00010.1.am.mk Zpz_sc02017.1.g00060.1.sm.mkhc Zpz_sc01715.1.g00060.1.sm.mkhc Zpz_sc02763.1.g00030.1.sm.mkhc Zpz_sc07493.1.g00020.1.am.mk Zpz_sc01720.1.g00150.1.am.mk Zpz_sc02063.1.g00010.1.sm.mk Zpz_sc00322.1.g00590.1.sm.mk Zpz_sc00001.1.g00250.1.am.mkhc Zpz_sc00627.1.g00030.1.am.mk Zpz_sc01898.1.g00050.1.am.mk Zpz_sc00375.1.g00300.1.am.mk Zpz_sc01713.1.g00150.1.sm.mkhc Zpz_sc00279.1.g00170.1.sm.mk Zpz_sc03371.1.g00050.1.sm.mkhc Zpz_sc00686.1.g00280.1.sm.mk Zpz_sc01527.1.g00070.1.sm.mkhc Zpz_sc01567.1.g00060.1.sm.mk
Zpz_sc01116.1.g00050.1.am.mk Zpz_sc02033.1.g00030.1.sm.mk Zpz_sc00294.1.g00160.1.sm.mk Zpz_sc00015.1.g00570.1.sm.mkhc Zpz_sc01357.1.g00110.1.am.mk Zpz_sc03244.1.g00070.1.am.mk Zpz_sc00029.1.g00010.1.sm.mk Zpz_sc00166.1.g00170.1.sm.mkhc Zpz_sc00714.1.g00180.1.am.mk Zpz_sc00457.1.g00050.1.am.mk Zpz_sc00040.1.g00410.1.am.mk Zpz_sc02147.1.g00040.1.am.mk Zpz_sc00550.1.g00160.1.sm.mk Zpz_sc00152.1.g00210.1.am.mk Zpz_sc01831.1.g00070.1.sm.mkhc Zpz_sc00351.1.g00040.1.sm.mkhc Zpz_sc00084.1.g00120.1.am.mk Zpz_sc01038.1.g00110.1.am.mk Zpz_sc03383.1.g00020.1.sm.mk Zpz_sc03224.1.g00040.1.am.mk Zpz_sc02071.1.g00080.1.am.mkhc Zpz_sc03155.1.g00030.1.am.mk Zpz_sc01121.1.g00160.1.am.mk Zpz_sc01439.1.g00060.1.am.mkhc Zpz_sc03945.1.g00020.1.sm.mkhc
Zpz_sc01259.1.g00040.1.am.mk Zpz_sc04200.1.g00040.1.am.mk Zpz_sc01259.1.g00070.1.am.mkhc Zpz_sc02566.1.g00050.1.am.mk Zpz_sc02121.1.g00020.1.am.mk Zpz_sc00104.1.g00410.1.sm.mkhc Zpz_sc02252.1.g00020.1.sm.mkhc Zpz_sc01518.1.g00100.1.am.mk Zpz_sc00587.1.g00060.1.sm.mk Zpz_sc01495.1.g00020.1.am.mk Zpz_sc00652.1.g00310.1.sm.mkhc Zpz_sc01217.1.g00080.1.sm.mkhc Zpz_sc06000.1.g00020.1.sm.mkhc Zpz_sc00683.1.g00070.1.am.mk Zpz_sc00372.1.g00330.1.sm.mk Zpz_sc01979.1.g00110.1.sm.mk Zpz_sc00537.1.g00200.1.am.mk Zpz_sc02841.1.g00020.1.am.mk Zpz_sc00650.1.g00320.1.am.mk Zpz_sc01170.1.g00120.1.sm.mkhc Zpz_sc01700.1.g00110.1.sm.mk Zpz_sc03513.1.g00010.1.am.mk Zpz_sc00853.1.g00220.1.am.mk Zpz_sc00024.1.g00120.1.sm.mkhc Zpz_sc03500.1.g00010.1.sm.mk
Zpz_sc01248.1.g00030.1.am.mk Zpz_sc00008.1.g01260.1.am.mk Zpz_sc07196.1.g00010.1.sm.mk Zpz_sc08632.1.g00010.1.am.mk Zpz_sc00018.1.g00820.1.sm.mkhc Zpz_sc02443.1.g00010.1.am.mk Zpz_sc03057.1.g00050.1.am.mk Zpz_sc05127.1.g00010.1.am.mk Zpz_sc01254.1.g00190.1.am.mk Zpz_sc01591.1.g00030.1.sm.mk Zpz_sc03133.1.g00010.1.sm.mk Zpz_sc01135.1.g00010.1.sm.mkhc Zpz_sc02009.1.g00160.1.am.mkhc Zpz_sc00294.1.g00470.1.am.mk Zpz_sc00048.1.g00730.1.am.mkhc Zpz_sc00195.1.g00110.1.am.mk Zpz_sc01335.1.g00050.1.am.mk Zpz_sc01465.1.g00110.1.sm.mk Zpz_sc02947.1.g00110.1.sm.mk Zpz_sc00283.1.g00240.1.sm.mk Zpz_sc00126.1.g00150.1.am.mk Zpz_sc00719.1.g00130.1.sm.mkhc Zpz_sc00984.1.g00010.1.am.mk Zpz_sc01417.1.g00100.1.sm.mkhc Zpz_sc00027.1.g00360.1.am.mk
Zpz_sc02529.1.g00030.1.am.mk Zpz_sc00518.1.g00180.1.am.mk Zpz_sc02070.1.g00070.1.sm.mkhc Zpz_sc00285.1.g00070.1.am.mk Zpz_sc00657.1.g00370.1.sm.mkhc Zpz_sc03959.1.g00030.1.sm.mk Zpz_sc01825.1.g00090.1.sm.mkhc Zpz_sc03455.1.g00060.1.am.mk Zpz_sc05583.1.g00010.1.am.mk Zpz_sc04005.1.g00010.1.am.mk Zpz_sc00919.1.g00290.1.am.mk Zpz_sc01559.1.g00040.1.sm.mkhc Zpz_sc01553.1.g00060.1.sm.mk Zpz_sc02447.1.g00090.1.am.mk Zpz_sc00783.1.g00180.1.am.mk Zpz_sc01096.1.g00170.1.sm.mk Zpz_sc00007.1.g00750.1.sm.mkhc Zpz_sc00046.1.g00200.1.sm.mk Zpz_sc00511.1.g00330.1.es.mkhc Zpz_sc00219.1.g00060.1.am.mk Zpz_sc00861.1.g00240.1.sm.mk Zpz_sc00523.1.g00220.1.sm.mkhc Zpz_sc00175.1.g00500.1.sm.mk Zpz_sc01559.1.g00240.1.am.mk Zpz_sc01518.1.g00020.1.sm.mkhc
Zpz_sc00179.1.g00130.1.am.mk Zpz_sc05225.1.g00020.1.am.mk Zpz_sc02350.1.g00030.1.am.mk Zpz_sc01926.1.g00060.1.am.mk Zpz_sc05258.1.g00030.1.sm.mk Zpz_sc03651.1.g00020.1.sm.mk Zpz_sc00278.1.g00190.1.am.mkhc Zpz_sc01008.1.g00280.1.am.mk Zpz_sc01834.1.g00100.1.sm.mk Zpz_sc01439.1.g00150.1.am.mk Zpz_sc00143.1.g00030.1.sm.mk Zpz_sc00268.1.g00370.1.sm.mkhc Zpz_sc00340.1.g00050.1.sm.mk Zpz_sc00950.1.g00210.1.sm.mk Zpz_sc01510.1.g00100.1.sm.mkhc Zpz_sc00899.1.g00030.1.sm.mkhc Zpz_sc01449.1.g00020.1.am.mk Zpz_sc00183.1.g00080.1.am.mk Zpz_sc00938.1.g00160.1.sm.mkhc Zpz_sc00673.1.g00110.1.sm.mkhc Zpz_sc01399.1.g00020.1.am.mk Zpz_sc02525.1.g00030.1.am.mk Zpz_sc03705.1.g00030.1.am.mk Zpz_sc00238.1.g00370.1.sm.mkhc Zpz_sc02193.1.g00090.1.sm.mkhc
Zpz_sc01329.1.g00120.1.sm.mkhc Zpz_sc02162.1.g00040.1.sm.mkhc Zpz_sc04277.1.g00020.1.am.mkhc Zpz_sc04623.1.g00020.1.am.mk Zpz_sc01271.1.g00060.1.am.mkhc Zpz_sc00996.1.g00050.1.sm.mkhc Zpz_sc03659.1.g00040.1.sm.mk Zpz_sc02383.1.g00030.1.am.mk Zpz_sc00115.1.g00230.1.am.mk Zpz_sc00016.1.g01330.1.am.mk Zpz_sc00643.1.g00060.1.sm.mkhc Zpz_sc02498.1.g00030.1.sm.mkhc Zpz_sc01470.1.g00020.1.sm.mkhc Zpz_sc00103.1.g00550.1.am.mk Zpz_sc00035.1.g00460.1.am.mkhc Zpz_sc02027.1.g00060.1.am.mk Zpz_sc01128.1.g00190.1.sm.mkhc Zpz_sc00149.1.g00640.1.sm.mkhc Zpz_sc00875.1.g00090.1.sm.mkhc Zpz_sc02003.1.g00010.1.am.mk Zpz_sc02537.1.g00010.1.sm.mk Zpz_sc01341.1.g00010.1.sm.mkhc Zpz_sc01296.1.g00110.1.sm.mkhc Zpz_sc00373.1.g00040.1.am.mk Zpz_sc00041.1.g00410.1.am.mk
Zpz_sc00908.1.g00060.1.am.mkhc Zpz_sc04497.1.g00010.1.sm.mkhc Zpz_sc00213.1.g00290.1.sm.mk Zpz_sc00013.1.g00540.1.sm.mkhc Zpz_sc00134.1.g00280.1.sm.mkhc Zpz_sc01958.1.g00020.1.am.mk Zpz_sc02624.1.g00020.1.sm.mkhc Zpz_sc00273.1.g00160.1.es.mkhc Zpz_sc00123.1.g00330.1.am.mkhc Zpz_sc01479.1.g00130.1.sm.mk Zpz_sc00422.1.g00380.1.sm.mk Zpz_sc10369.1.g00020.1.am.mk Zpz_sc00687.1.g00120.1.sm.mkhc Zpz_sc01621.1.g00030.1.sm.mk Zpz_sc00499.1.g00100.1.sm.mk Zpz_sc01128.1.g00140.1.sm.mk Zpz_sc01033.1.g00030.1.sm.mk Zpz_sc01236.1.g00090.1.sm.mkhc Zpz_sc01272.1.g00090.1.sm.mkhc Zpz_sc00246.1.g00220.1.am.mk Zpz_sc00274.1.g00040.1.sm.mkhc Zpz_sc00007.1.g01590.1.sm.mk Zpz_sc00031.1.g01040.1.sm.mkhc Zpz_sc00258.1.g00110.1.am.mk Zpz_sc00008.1.g00420.1.am.mk
Zpz_sc00077.1.g00850.1.sm.mkhc Zpz_sc00597.1.g00170.1.am.mk Zpz_sc00007.1.g01490.1.sm.mkhc Zpz_sc00036.1.g01050.1.am.mk Zpz_sc03770.1.g00040.1.am.mk Zpz_sc00501.1.g00160.1.am.mkhc Zpz_sc00007.1.g01680.1.sm.mkhc Zpz_sc01500.1.g00080.1.am.mk Zpz_sc01372.1.g00060.1.am.mk Zpz_sc00381.1.g00080.1.sm.mkhc Zpz_sc00426.1.g00300.1.am.mkhc Zpz_sc00685.1.g00110.1.am.mk Zpz_sc00071.1.g00060.1.sm.mk Zpz_sc01814.1.g00070.1.am.mk Zpz_sc00067.1.g00240.1.sm.mk Zpz_sc01697.1.g00030.1.sm.mk Zpz_sc00302.1.g00320.1.sm.mkhc Zpz_sc00107.1.g00200.1.am.mkhc Zpz_sc01775.1.g00010.1.am.mk Zpz_sc00389.1.g00420.1.sm.mkhc Zpz_sc00951.1.g00060.1.sm.mkhc Zpz_sc00259.1.g00040.1.sm.mkhc Zpz_sc00220.1.g00030.1.sm.mkhc Zpz_sc00851.1.g00200.1.am.mk Zpz_sc00246.1.g00540.1.am.mk
Zpz_sc01166.1.g00010.1.sm.mk Zpz_sc00510.1.g00110.1.am.mkhc Zpz_sc00539.1.g00010.1.sm.mk Zpz_sc02321.1.g00030.1.am.mkhc Zpz_sc03392.1.g00040.1.sm.mk Zpz_sc00013.1.g01030.1.sm.mk Zpz_sc03241.1.g00060.1.sm.mkhc Zpz_sc02102.1.g00080.1.am.mk Zpz_sc06722.1.g00010.1.sm.mkhc Zpz_sc01581.1.g00040.1.am.mkhc Zpz_sc00475.1.g00200.1.am.mk Zpz_sc00313.1.g00180.1.sm.mk Zpz_sc09951.1.g00010.1.am.mk Zpz_sc03719.1.g00020.1.am.mk Zpz_sc03242.1.g00010.1.am.mk Zpz_sc00002.1.g00020.1.am.mk Zpz_sc04320.1.g00020.1.sm.mk Zpz_sc05463.1.g00010.1.am.mk Zpz_sc02851.1.g00010.1.sm.mkhc Zpz_sc02448.1.g00110.1.sm.mk Zpz_sc03530.1.g00080.1.sm.mkhc Zpz_sc04168.1.g00010.1.sm.mkhc Zpz_sc00868.1.g00020.1.am.mk Zpz_sc03594.1.g00030.1.am.mk Zpz_sc04033.1.g00020.1.am.mk
Zpz_sc01260.1.g00140.1.sm.mkhc Zpz_sc00373.1.g00190.1.sm.mkhc Zpz_sc02268.1.g00030.1.sm.mkhc Zpz_sc01107.1.g00050.1.sm.mk Zpz_sc03632.1.g00050.1.sm.mk Zpz_sc01682.1.g00080.1.sm.mk Zpz_sc01505.1.g00080.1.sm.mk Zpz_sc00243.1.g00370.1.sm.mk Zpz_sc06328.1.g00010.1.am.mk Zpz_sc01776.1.g00050.1.sm.mkhc Zpz_sc01222.1.g00060.1.sm.mkhc Zpz_sc00712.1.g00290.1.sm.mkhc Zpz_sc00630.1.g00090.1.am.mkhc Zpz_sc00091.1.g00700.1.sm.mk Zpz_sc01736.1.g00040.1.sm.mkhc Zpz_sc02969.1.g00040.1.am.mk Zpz_sc00012.1.g00770.1.sm.mkhc Zpz_sc00265.1.g00170.1.am.mk Zpz_sc03246.1.g00090.1.am.mk Zpz_sc00448.1.g00320.1.am.mk Zpz_sc00179.1.g00150.1.sm.mk Zpz_sc00842.1.g00060.1.am.mkhc Zpz_sc00183.1.g00250.1.am.mk Zpz_sc00276.1.g00290.1.am.mk Zpz_sc00349.1.g00060.1.es.mkhc
Zpz_sc04378.1.g00030.1.sm.mkhc Zpz_sc00140.1.g00220.1.sm.mkhc Zpz_sc04172.1.g00020.1.sm.mkhc Zpz_sc02483.1.g00020.1.am.mk Zpz_sc00588.1.g00370.1.sm.mkhc Zpz_sc00324.1.g00240.1.sm.mk Zpz_sc00460.1.g00090.1.am.mk Zpz_sc03548.1.g00020.1.sm.mkhc Zpz_sc00615.1.g00030.1.sm.mkhc Zpz_sc04679.1.g00020.1.sm.mk Zpz_sc00511.1.g00190.1.am.mk Zpz_sc01235.1.g00070.1.sm.mkhc Zpz_sc00133.1.g00010.1.am.mk Zpz_sc03130.1.g00100.1.sm.mkhc Zpz_sc00259.1.g00480.1.sm.mkhc Zpz_sc00391.1.g00180.1.sm.mk Zpz_sc00794.1.g00220.1.sm.mkhc Zpz_sc02732.1.g00080.1.sm.mk Zpz_sc01525.1.g00170.1.sm.mkhc Zpz_sc01339.1.g00100.1.sm.mk Zpz_sc03730.1.g00040.1.sm.mkhc Zpz_sc01547.1.g00190.1.am.mk Zpz_sc00709.1.g00050.1.am.mk Zpz_sc00046.1.g00720.1.sm.mkhc Zpz_sc00282.1.g00250.1.am.mk
Zpz_sc00304.1.g00410.1.sm.mkhc Zpz_sc00791.1.g00100.1.am.mk Zpz_sc01468.1.g00110.1.sm.mkhc Zpz_sc02226.1.g00010.1.am.mk Zpz_sc01516.1.g00220.1.am.mk Zpz_sc01327.1.g00050.1.am.mk Zpz_sc06760.1.g00010.1.am.mk Zpz_sc00345.1.g00080.1.sm.mk Zpz_sc00349.1.g00010.1.am.mkhc Zpz_sc01454.1.g00140.1.sm.mkhc Zpz_sc02075.1.g00170.1.sm.mkhc Zpz_sc01556.1.g00030.1.am.mk Zpz_sc00045.1.g00560.1.am.mk Zpz_sc00629.1.g00050.1.am.mk Zpz_sc00492.1.g00170.1.am.mk Zpz_sc00645.1.g00320.1.am.mk Zpz_sc00382.1.g00260.1.am.mk Zpz_sc01175.1.g00120.1.sm.mk Zpz_sc03966.1.g00010.1.am.mk Zpz_sc01244.1.g00070.1.am.mk Zpz_sc04491.1.g00010.1.sm.mk Zpz_sc03649.1.g00020.1.sm.mkhc Zpz_sc01146.1.g00060.1.am.mk Zpz_sc01386.1.g00040.1.sm.mk Zpz_sc00501.1.g00140.1.sm.mkhc
Zpz_sc00225.1.g00140.1.sm.mk Zpz_sc00707.1.g00240.1.am.mk Zpz_sc01251.1.g00150.1.am.mkhc Zpz_sc00767.1.g00010.1.sm.mkhc Zpz_sc03808.1.g00040.1.am.mk Zpz_sc00062.1.g00420.1.sm.mk Zpz_sc00591.1.g00250.1.sm.mk Zpz_sc04150.1.g00060.1.am.mkhc Zpz_sc00365.1.g00120.1.sm.mk Zpz_sc03142.1.g00030.1.am.mk Zpz_sc00923.1.g00360.1.sm.mkhc Zpz_sc01323.1.g00160.1.am.mk Zpz_sc00393.1.g00100.1.sm.mk Zpz_sc04188.1.g00030.1.am.mk Zpz_sc00013.1.g00850.1.sm.mk Zpz_sc04755.1.g00040.1.sm.mkhc Zpz_sc01214.1.g00040.1.am.mk Zpz_sc01850.1.g00030.1.sm.mk Zpz_sc01413.1.g00030.1.sm.mkhc Zpz_sc03221.1.g00010.1.sm.mk Zpz_sc04906.1.g00010.1.am.mk Zpz_sc00450.1.g00140.1.am.mk Zpz_sc05207.1.g00020.1.am.mk Zpz_sc01856.1.g00060.1.am.mk Zpz_sc00235.1.g00350.1.sm.mk
Zpz_sc01230.1.g00090.1.sm.mkhc Zpz_sc02343.1.g00020.1.am.mk Zpz_sc00058.1.g00160.1.am.mk Zpz_sc00034.1.g00640.1.sm.mkhc Zpz_sc02302.1.g00050.1.am.mk Zpz_sc00844.1.g00190.1.sm.mk Zpz_sc00991.1.g00130.1.am.mk Zpz_sc00008.1.g01230.1.sm.mkhc Zpz_sc00673.1.g00050.1.am.mk Zpz_sc01230.1.g00100.1.am.mkhc Zpz_sc00559.1.g00060.1.sm.mk Zpz_sc00263.1.g00410.1.sm.mkhc Zpz_sc02856.1.g00090.1.am.mk Zpz_sc01216.1.g00190.1.sm.mk Zpz_sc00501.1.g00120.1.am.mk Zpz_sc00622.1.g00150.1.sm.mkhc Zpz_sc01914.1.g00110.1.am.mk Zpz_sc02465.1.g00010.1.am.mk Zpz_sc02604.1.g00070.1.am.mk Zpz_sc01406.1.g00020.1.am.mk Zpz_sc03135.1.g00100.1.am.mk Zpz_sc03706.1.g00020.1.sm.mk Zpz_sc00967.1.g00020.1.am.mk Zpz_sc00196.1.g00460.1.am.mkhc Zpz_sc01323.1.g00010.1.sm.mk
Zpz_sc00336.1.g00100.1.am.mk Zpz_sc02897.1.g00040.1.sm.mkhc Zpz_sc04742.1.g00010.1.sm.mk Zpz_sc00209.1.g00260.1.sm.mkhc Zpz_sc00050.1.g00190.1.am.mk Zpz_sc01104.1.g00060.1.am.mk Zpz_sc00157.1.g00290.1.am.mk Zpz_sc00277.1.g00090.1.sm.mkhc Zpz_sc00632.1.g00160.1.am.mk Zpz_sc00912.1.g00200.1.sm.mk Zpz_sc02577.1.g00070.1.sm.mkhc Zpz_sc02572.1.g00090.1.sm.mk Zpz_sc00700.1.g00200.1.sm.mkhc Zpz_sc00794.1.g00300.1.sm.mkhc Zpz_sc00621.1.g00070.1.sm.mkhc Zpz_sc01819.1.g00020.1.sm.mkhc Zpz_sc01963.1.g00180.1.sm.mkhc Zpz_sc02796.1.g00120.1.sm.mk Zpz_sc01838.1.g00080.1.am.mk Zpz_sc00390.1.g00110.1.sm.mkhc Zpz_sc03337.1.g00060.1.sm.mkhc Zpz_sc02603.1.g00030.1.am.mk Zpz_sc01485.1.g00020.1.am.mk Zpz_sc00216.1.g00070.1.am.mkhc Zpz_sc00282.1.g00020.1.sm.mk
Zpz_sc00465.1.g00200.1.sm.mk Zpz_sc02229.1.g00070.1.sm.mk Zpz_sc05659.1.g00010.1.am.mk Zpz_sc00315.1.g00330.1.sm.mkhc Zpz_sc00240.1.g00260.1.am.mk Zpz_sc05946.1.g00010.1.am.mk Zpz_sc01333.1.g00030.1.es.mkhc Zpz_sc00469.1.g00020.1.am.mk Zpz_sc02130.1.g00100.1.sm.mkhc Zpz_sc00450.1.g00020.1.sm.mk Zpz_sc00200.1.g00200.1.sm.mk Zpz_sc00735.1.g00230.1.sm.mkhc Zpz_sc02908.1.g00060.1.am.mk Zpz_sc01045.1.g00090.1.sm.mkhc Zpz_sc01556.1.g00120.1.sm.mkhc Zpz_sc00804.1.g00040.1.sm.mkhc Zpz_sc00398.1.g00100.1.sm.mkhc Zpz_sc01327.1.g00070.1.am.mk Zpz_sc00461.1.g00160.1.sm.mkhc Zpz_sc02431.1.g00070.1.am.mk Zpz_sc00022.1.g00760.1.sm.mk Zpz_sc02167.1.g00110.1.am.mk Zpz_sc01976.1.g00100.1.am.mk Zpz_sc00054.1.g00110.1.sm.mkhc Zpz_sc04284.1.g00030.1.sm.mkhc
Zpz_sc03241.1.g00040.1.sm.mk Zpz_sc00160.1.g00430.1.am.mk Zpz_sc00306.1.g00040.1.sm.mkhc Zpz_sc02033.1.g00050.1.sm.mk Zpz_sc00017.1.g00960.1.am.mk Zpz_sc01329.1.g00130.1.sm.mk Zpz_sc01732.1.g00110.1.sm.mkhc Zpz_sc01439.1.g00040.1.sm.mkhc Zpz_sc00668.1.g00090.1.sm.mkhc Zpz_sc00516.1.g00100.1.sm.mkhc Zpz_sc01547.1.g00050.1.sm.mk Zpz_sc01700.1.g00050.1.am.mk Zpz_sc02431.1.g00110.1.am.mk Zpz_sc01536.1.g00080.1.sm.mkhc Zpz_sc07178.1.g00010.1.am.mk Zpz_sc00103.1.g00660.1.am.mk Zpz_sc05216.1.g00030.1.am.mkhc Zpz_sc00609.1.g00060.1.am.mk Zpz_sc00817.1.g00200.1.sm.mkhc Zpz_sc00155.1.g00180.1.am.mk Zpz_sc00189.1.g00120.1.am.mk Zpz_sc00055.1.g00310.1.sm.mkhc Zpz_sc04209.1.g00030.1.sm.mkhc Zpz_sc01135.1.g00080.1.am.mk Zpz_sc01533.1.g00080.1.am.mk
Zpz_sc01172.1.g00200.1.sm.mkhc Zpz_sc02033.1.g00040.1.am.mkhc Zpz_sc01413.1.g00010.1.sm.mk Zpz_sc00298.1.g00350.1.am.mk Zpz_sc03541.1.g00010.1.am.mk Zpz_sc00321.1.g00090.1.sm.mkhc Zpz_sc01704.1.g00020.1.am.mk Zpz_sc00697.1.g00420.1.sm.mkhc Zpz_sc02896.1.g00050.1.sm.mk Zpz_sc00633.1.g00020.1.sm.mk Zpz_sc03703.1.g00010.1.sm.mkhc Zpz_sc01291.1.g00130.1.sm.mk Zpz_sc01025.1.g00010.1.am.mk Zpz_sc01540.1.g00010.1.am.mk Zpz_sc01438.1.g00080.1.am.mkhc Zpz_sc04305.1.g00020.1.sm.mk Zpz_sc02009.1.g00090.1.sm.mk Zpz_sc00973.1.g00110.1.sm.mk Zpz_sc00529.1.g00290.1.sm.mkhc Zpz_sc02346.1.g00120.1.sm.mkhc Zpz_sc00336.1.g00160.1.sm.mkhc Zpz_sc03703.1.g00030.1.sm.mkhc Zpz_sc00091.1.g00660.1.sm.mk Zpz_sc00161.1.g00270.1.sm.mkhc Zpz_sc00652.1.g00260.1.am.mk
Zpz_sc00818.1.g00200.1.sm.mkhc Zpz_sc00645.1.g00280.1.sm.mk Zpz_sc01838.1.g00150.1.sm.mk Zpz_sc00665.1.g00290.1.sm.mkhc Zpz_sc00106.1.g00270.1.am.mkhc Zpz_sc00569.1.g00200.1.sm.mkhc Zpz_sc01135.1.g00140.1.sm.mk Zpz_sc00820.1.g00200.1.sm.mk Zpz_sc03148.1.g00040.1.am.mk Zpz_sc01307.1.g00020.1.sm.mk Zpz_sc03202.1.g00050.1.sm.mk Zpz_sc02735.1.g00030.1.sm.mk Zpz_sc00069.1.g00660.1.sm.mkhc Zpz_sc00206.1.g00530.1.am.mk Zpz_sc01318.1.g00110.1.am.mk Zpz_sc04127.1.g00020.1.sm.mk Zpz_sc03253.1.g00010.1.sm.mkhc Zpz_sc01409.1.g00100.1.es.mkhc Zpz_sc03501.1.g00010.1.am.mk Zpz_sc00725.1.g00280.1.sm.mkhc Zpz_sc00772.1.g00150.1.sm.mkhc Zpz_sc00836.1.g00100.1.sm.mkhc Zpz_sc00459.1.g00130.1.sm.mk Zpz_sc00314.1.g00410.1.sm.mk Zpz_sc00309.1.g00420.1.es.mkhc
Zpz_sc00788.1.g00050.1.sm.mk Zpz_sc00347.1.g00050.1.am.mkhc Zpz_sc00823.1.g00230.1.am.mk Zpz_sc00883.1.g00230.1.sm.mkhc Zpz_sc01027.1.g00180.1.sm.mkhc Zpz_sc00812.1.g00020.1.am.mk Zpz_sc01821.1.g00090.1.sm.mk Zpz_sc02874.1.g00040.1.sm.mk Zpz_sc01009.1.g00020.1.am.mk Zpz_sc00165.1.g00480.1.sm.mk Zpz_sc02256.1.g00030.1.sm.mkhc Zpz_sc01789.1.g00090.1.sm.mkhc Zpz_sc00579.1.g00050.1.am.mk Zpz_sc00351.1.g00090.1.sm.mkhc Zpz_sc01250.1.g00180.1.sm.mkhc Zpz_sc01482.1.g00210.1.sm.mk Zpz_sc00322.1.g00240.1.sm.mkhc Zpz_sc00546.1.g00020.1.am.mk Zpz_sc00119.1.g00310.1.sm.mkhc Zpz_sc00444.1.g00130.1.sm.mk Zpz_sc00171.1.g00500.1.sm.mkhc Zpz_sc00234.1.g00050.1.sm.mk Zpz_sc00093.1.g00050.1.sm.mk Zpz_sc00670.1.g00260.1.sm.mkhc Zpz_sc03693.1.g00010.1.sm.mkhc
Zpz_sc00596.1.g00340.1.am.mkhc Zpz_sc00777.1.g00160.1.am.mk Zpz_sc03195.1.g00010.1.sm.mk Zpz_sc00414.1.g00170.1.am.mkhc Zpz_sc00187.1.g00510.1.am.mk Zpz_sc02720.1.g00090.1.am.mk Zpz_sc00022.1.g00720.1.sm.mk Zpz_sc00001.1.g00240.1.am.mkhc Zpz_sc01591.1.g00040.1.sm.mkhc Zpz_sc00598.1.g00120.1.sm.mk Zpz_sc00350.1.g00050.1.sm.mk Zpz_sc00636.1.g00090.1.sm.mk Zpz_sc01367.1.g00010.1.am.mk Zpz_sc01067.1.g00070.1.sm.mk Zpz_sc01969.1.g00050.1.sm.mkhc Zpz_sc00357.1.g00310.1.am.mk Zpz_sc00013.1.g00380.1.sm.mkhc Zpz_sc02724.1.g00090.1.sm.mk Zpz_sc01189.1.g00040.1.sm.mkhc Zpz_sc00836.1.g00010.1.am.mk Zpz_sc00277.1.g00140.1.am.mkhc Zpz_sc01414.1.g00060.1.sm.mk Zpz_sc00614.1.g00250.1.am.mk Zpz_sc00854.1.g00250.1.am.mk Zpz_sc00180.1.g00120.1.sm.mk
Zpz_sc02289.1.g00050.1.am.mk Zpz_sc03723.1.g00040.1.sm.mk Zpz_sc00374.1.g00190.1.sm.mkhc Zpz_sc04431.1.g00020.1.am.mk Zpz_sc00356.1.g00360.1.am.mk Zpz_sc00047.1.g00130.1.am.mk Zpz_sc07608.1.g00010.1.am.mk Zpz_sc05850.1.g00020.1.sm.mkhc Zpz_sc03840.1.g00040.1.sm.mkhc Zpz_sc02877.1.g00010.1.am.mk Zpz_sc00096.1.g00360.1.sm.mk Zpz_sc00206.1.g00130.1.am.mk Zpz_sc01411.1.g00120.1.am.mk Zpz_sc02421.1.g00060.1.sm.mk Zpz_sc00062.1.g00620.1.sm.mk Zpz_sc01043.1.g00010.1.am.mk Zpz_sc04360.1.g00020.1.sm.mkhc Zpz_sc00002.1.g01220.1.sm.mk Zpz_sc00064.1.g00390.1.am.mkhc Zpz_sc01654.1.g00030.1.am.mk Zpz_sc04147.1.g00010.1.sm.mkhc Zpz_sc02372.1.g00080.1.sm.mk Zpz_sc01339.1.g00200.1.am.mk Zpz_sc00221.1.g00080.1.sm.mkhc Zpz_sc00909.1.g00070.1.am.mk
Zpz_sc01237.1.g00060.1.sm.mkhc Zpz_sc00793.1.g00170.1.sm.mkhc Zpz_sc01278.1.g00060.1.am.mkhc Zpz_sc00160.1.g00210.1.sm.mkhc Zpz_sc02905.1.g00050.1.sm.mk Zpz_sc05161.1.g00020.1.sm.mk Zpz_sc00355.1.g00120.1.sm.mkhc Zpz_sc00249.1.g00100.1.sm.mkhc Zpz_sc01201.1.g00200.1.sm.mkhc Zpz_sc02452.1.g00020.1.sm.mkhc Zpz_sc00084.1.g00660.1.am.mkhc Zpz_sc03854.1.g00060.1.sm.mkhc Zpz_sc00029.1.g00080.1.am.mk Zpz_sc01239.1.g00070.1.am.mkhc Zpz_sc00026.1.g00290.1.sm.mkhc Zpz_sc00905.1.g00070.1.sm.mk Zpz_sc00195.1.g00030.1.am.mkhc Zpz_sc02203.1.g00020.1.am.mkhc Zpz_sc01802.1.g00010.1.sm.mk Zpz_sc00236.1.g00300.1.sm.mk Zpz_sc02550.1.g00030.1.am.mk Zpz_sc00027.1.g00570.1.sm.mkhc Zpz_sc07995.1.g00010.1.am.mk Zpz_sc00122.1.g00110.1.sm.mkhc Zpz_sc01723.1.g00120.1.sm.mk
Zpz_sc00804.1.g00120.1.sm.mk Zpz_sc00741.1.g00030.1.sm.mkhc Zpz_sc00246.1.g00430.1.sm.mkhc Zpz_sc01299.1.g00030.1.sm.mk Zpz_sc00918.1.g00210.1.sm.mkhc Zpz_sc00025.1.g00270.1.am.mk Zpz_sc01986.1.g00020.1.sm.mk Zpz_sc01500.1.g00060.1.am.mkhc Zpz_sc03995.1.g00040.1.sm.mk Zpz_sc00942.1.g00260.1.am.mk Zpz_sc01948.1.g00080.1.sm.mkhc Zpz_sc02028.1.g00050.1.am.mkhc Zpz_sc01794.1.g00020.1.am.mk Zpz_sc03375.1.g00010.1.sm.mkhc Zpz_sc05048.1.g00020.1.am.mk Zpz_sc00535.1.g00150.1.sm.mk Zpz_sc00039.1.g00650.1.sm.mkhc Zpz_sc04718.1.g00040.1.am.mk Zpz_sc00071.1.g00140.1.sm.mk Zpz_sc01059.1.g00110.1.sm.mk Zpz_sc03106.1.g00010.1.am.mk Zpz_sc01482.1.g00190.1.sm.mkhc Zpz_sc00279.1.g00180.1.sm.mk Zpz_sc00670.1.g00180.1.sm.mkhc Zpz_sc01105.1.g00080.1.sm.mkhc
